Organism: Solanum lycopersicum
Source: MapMan bin assignment (MapMan store resource 539)

Genes assigned to this bin (1):
- LOC101263337 (protein arginine N-methyltransferase PRMT10)

MapMan bin: Protein modification > methylation > arginine N-methyltransferase activities > type-I arginine N-methyltransferase (PRMT10)
Identifier: 18.10.2.1
Parent bin: Protein modification > methylation > arginine N-methyltransferase activities
